# Bacterial secretion system - Cytobacillus gottheilii
KEGG pathway cgot03070
Organism: Cytobacillus gottheilii (Prokaryotes > Bacteria > Bacilli > Cytobacillus)
The steps and any description are KEGG's general ones. This genome's genes are matched to them by orthology.
Only part of this genome's gene assignments is listed here.
Class: Environmental Information Processing > Membrane transport

Genes:
- secA (J1899_19835): preprotein translocase subunit SecA [K03070; EC 7.4.2.8]
- secA2 (J1899_20065): accessory Sec system translocase SecA2 [K03070; EC 7.4.2.8]
- secE (J1899_00645): preprotein translocase subunit SecE [K03073]
- secG (J1899_19480): preprotein translocase subunit SecG [K03075]
- secY (J1899_00820): preprotein translocase subunit SecY [K03076]
- ffh (J1899_09535): signal recognition particle protein [K03106; EC 3.6.5.4]
- ftsY (J1899_09485): fused signal recognition particle receptor [K03110]
- tatC (J1899_13575): sec-independent protein translocase protein TatC [K03118]
- J1899_22425: type IV secretory system conjugative DNA transfer family protein [K03205; EC 7.4.2.8]
- yajC (J1899_16005): preprotein translocase subunit YajC [K03210]
- yidC (J1899_12415): YidC/Oxa1 family membrane protein insertase [K03217]
- spoIIIJ (J1899_22185): YidC/Oxa1 family membrane protein insertase [K03217]
- secDF (J1899_15980): SecD/SecF fusion protein [K12257]
